L-phenylalanine biosynthesis II in Pelvetia canaliculata
Subsystem of phaeogem Pelvetia canaliculata, a genome-scale metabolic model of Pelvetia canaliculata. It holds 4 reactions and 7 genes.

1. L-Arogenate hydro-lyase (decarboxylating)
   H+ + L-arogenate => CO2 + H2O + L-phenylalanine  (cytosol)
   Genes: P_canaliculata_contig14284_5495_1 and P_canaliculata_contig1471_5947_1

2. Chorismate pyruvatemutase
   chorismate <=> prephenate  (cytosol)
   Genes: (P_canaliculata_contig1385_4945_1) or (P_canaliculata_contig1385_4945_1 and P_canaliculata_contig59_19088_1) or (P_canaliculata_contig162539_7686_1) or (P_canaliculata_contig105536_759_1)

3. L-Aspartate:2-oxoglutarate aminotransferase
   L-arogenate + oxaloacetate <=> prephenate + L-aspartate  (cytosol)
   Genes: P_canaliculata_contig6908_20380_1

4. L-arogenate:2-oxoglutarate aminotransferase
   L-arogenate + 2-oxoglutarate <=> prephenate + L-glutamate  (cytosol)
   Genes: P_canaliculata_contig6908_20380_1

Genes: P_canaliculata_contig14284_5495_1, P_canaliculata_contig1471_5947_1, P_canaliculata_contig1385_4945_1, P_canaliculata_contig59_19088_1, P_canaliculata_contig162539_7686_1, P_canaliculata_contig105536_759_1, P_canaliculata_contig6908_20380_1